Pathway: Steroid degradation - Leclercia pneumoniae
KEGG pathway lpnu00984
Organism: Leclercia pneumoniae (Prokaryotes > Bacteria > Enterobacteria > Leclercia)
Derived from the reference map by orthology, which does not show that the pathway is active here.
Only part of this genome's gene assignments is listed here.
Class: Metabolism > Xenobiotics biodegradation and metabolism

[Reactions]
* 3-[(3aS,4S,5R,7aS)-5-Hydroxy-7a-methyl-1-oxooctahydro-1H-inden-4-yl]-3-oxopropanoyl-CoA => Acetyl-CoA + (3aS,4S,5R,7aS)-5-Hydroxy-7a-methyl-1-oxooctahydro-1H-indene-4-carboxyl-CoA. 3-[(3aS,4S,5R,7aS)-5-Hydroxy-7a-methyl-1-oxooctahydro-1H-inden-4-yl]-3-oxopropanoyl-CoA + CoA <=> (3aS,4S,5R,7aS)-5-Hydroxy-7a-methyl-1-oxooctahydro-1H-indene-4-carboxyl-CoA + Acetyl-CoA (R13479, EC 2.3.1.16). Catalysed by acetyl-CoA acyltransferase: fadA (KQ929_00460), fadI (KQ929_05760).
* 9-Carboxy-6-methyl-3,7-dioxononanoyl-CoA => Acetyl-CoA + 7-Carboxy-4-methyl-5-oxoheptanoyl-CoA. 9-Carboxy-6-methyl-3,7-dioxononanoyl-CoA + CoA <=> 7-Carboxy-4-methyl-5-oxoheptanoyl-CoA + Acetyl-CoA (R13483, EC 2.3.1.16). Catalysed by acetyl-CoA acyltransferase: fadA, fadI.
* 3,24-Dioxocholest-4-en-26-oyl-CoA => Propanoyl-CoA + 3-Oxochol-4-en-24-oyl-CoA. 3,24-Dioxocholest-4-en-26-oyl-CoA + CoA <=> 3-Oxochol-4-en-24-oyl-CoA + Propanoyl-CoA (R13467, EC 2.3.1.16). Catalysed by acetyl-CoA acyltransferase: fadA, fadI.
* 3,22-Dioxochol-4-en-24-oyl-CoA => Acetyl-CoA + 3-Oxopregnene-20-carboxyl-CoA. 3,22-Dioxochol-4-en-24-oyl-CoA + CoA <=> 3-Oxopregnene-20-carboxyl-CoA + Acetyl-CoA (R13471, EC 2.3.1.16). Catalysed by acetyl-CoA acyltransferase: fadA, fadI.
